# Biosynthesis of unsaturated fatty acids - Paraglaciecola psychrophila
KEGG pathway gps01040
Organism: Paraglaciecola psychrophila (Prokaryotes > Bacteria > other Gammaproteobacteria > Paraglaciecola)
Genes are placed on KEGG's reference pathway by orthology. The organism may not use every step.
Class: Metabolism > Lipid metabolism

[Reactions]
- Palmitoyl-CoA => Hexadecanoic acid. Palmitoyl-CoA + H2O <=> CoA + Hexadecanoic acid (R01274, EC 3.1.2.2, 3.1.2.20, 3.1.2.-). Catalysed by acyl-CoA thioesterase I: C427_4006; acyl-CoA thioesterase II: C427_2942.
- Stearoyl-CoA => Oleoyl-CoA. Stearoyl-CoA + 2 Ferrocytochrome b5 + Oxygen + 2 H+ <=> Oleoyl-CoA + 2 Ferricytochrome b5 + 2 H2O (R02222, EC 1.14.19.1). Catalysed by stearoyl-CoA desaturase (Delta-9 desaturase): C427_5203.
- Links Stearoyl-CoA and Oleoyl-CoA. Stearoyl-CoA + NADPH + H+ + Oxygen <=> Oleoyl-CoA + NADP+ + 2 H2O (R12048, EC 1.14.19.-). Catalysed by NADPH-dependent stearoyl-CoA 9-desaturase: C427_2135; stearoyl-CoA 9-desaturase NADPH oxidoreductase: C427_2136.
- Palmitoyl-CoA => Palmitoleoyl-CoA. Palmitoyl-CoA + 2 Ferrocytochrome b5 + Oxygen + 2 H+ <=> Palmitoleoyl-CoA + 2 Ferricytochrome b5 + 2 H2O (R12173, EC 1.14.19.1). Catalysed by stearoyl-CoA desaturase (Delta-9 desaturase): C427_5203.
